Pathway: Quorum sensing - Nonlabens ponticola
KEGG pathway noj02024
Organism: Nonlabens ponticola (Prokaryotes > Bacteria > Bacteroidota > Nonlabens)
The steps and any description are KEGG's general ones. This genome's genes are matched to them by orthology.
Only part of this genome's gene assignments is listed here.
Class: Cellular Processes > Cellular community - prokaryotes

Genes:
  EJ995_12715: anthranilate synthase component I family protein [K01657; EC 4.1.3.27]
  EJ995_12725: aminodeoxychorismate/anthranilate synthase component II [K01658; EC 4.1.3.27]
  secA (EJ995_06495): preprotein translocase subunit SecA [K03070; EC 7.4.2.8]
  secE (EJ995_05195): preprotein translocase subunit SecE [K03073]
  secG (EJ995_00195): preprotein translocase subunit SecG [K03075]
  secY (EJ995_12375): preprotein translocase subunit SecY [K03076]
  ftsY (EJ995_06270): fused signal recognition particle receptor [K03110]
  yajC (EJ995_05660): preprotein translocase subunit YajC [K03210]
  yidC (EJ995_10975): YidC/Oxa1 family membrane protein insertase [K03217]
  ribD (EJ995_07090): diaminohydroxyphosphoribosylaminopyrimidine deaminase / 5-amino-6-(5-phosphoribosylamino)uracil reductase [K11752; EC 3.5.4.26, 1.1.1.193]
